METTL16: predicted functional interactions
Reactome functional interaction network. Organism: Homo sapiens.

- METTL16 has a predicted functional interaction (classifier score) with LARP7 (0.93), MEPCE (0.88).